Clusters of the STRING functional association network
Organism: Strongylocentrotus purpuratus
Each line gives the genes, then the name.

W4YJ59_STRPU, W4YTX8_STRPU, W4YWK5_STRPU, W4Z4D6_STRPU, W4ZEW0_STRPU -> G protein-coupled glutamate receptor signaling pathway, and G protein-coupled GABA receptor complex
W4XJ18_STRPU, W4XKU4_STRPU, W4XMS7_STRPU, W4XUT1_STRPU, W4XZW6_STRPU, W4Y8V0_STRPU, W4YPY8_STRPU, W4YS35_STRPU, W4YTI8_STRPU, W4YV28_STRPU, W4YVL5_STRPU, W4ZBX7_STRPU, W4ZCT0_STRPU, W4ZCW2_STRPU, W4ZEN3_STRPU, W4ZET6_STRPU, W4ZJ44_STRPU -> Mixed, incl. Nine Cysteines Domain of family 3 GPCR, and G protein-coupled GABA receptor complex
W4XUT1_STRPU, W4XZW6_STRPU, W4Y8V0_STRPU, W4YVL5_STRPU, W4ZCT0_STRPU, W4ZCW2_STRPU -> Nine Cysteines Domain of family 3 GPCR, and Dopamine receptors
W4XKU4_STRPU, W4XMS7_STRPU, W4YTI8_STRPU, W4ZET6_STRPU, W4ZJ44_STRPU -> G protein-coupled GABA receptor complex
W4XAK7_STRPU, W4Y1K3_STRPU, W4YYQ3_STRPU, W4YZP5_STRPU, W4Z2J2_STRPU, W4Z2J3_STRPU -> GABA B receptor activation
W4XQY7_STRPU, W4Y118_STRPU, W4Y747_STRPU, W4YR04_STRPU, W4YYG7_STRPU -> Mixed, incl. Crosslinking of collagen fibrils, and G protein-coupled glutamate receptor activity
W4XPQ4_STRPU, W4XVI0_STRPU, W4XWK2_STRPU, W4Y0N5_STRPU, W4Y8Y4_STRPU, W4YHV4_STRPU, W4YNW9_STRPU, W4Z3I7_STRPU, W4ZFG0_STRPU, W4ZIJ5_STRPU -> Mixed, incl. DC-STAMP-like protein, and Regulation of extracellular matrix assembly
W4XVI0_STRPU, W4XWK2_STRPU, W4Y0N5_STRPU, W4Z3I7_STRPU, W4ZIJ5_STRPU -> Regulation of extracellular matrix assembly, and Actin monomer binding
Q9XZM7_STRPU, HE, W4XB21_STRPU, W4XF65_STRPU, W4XJX7_STRPU, W4XL38_STRPU, W4XLM3_STRPU, W4XNB8_STRPU, W4XPP0_STRPU, W4XPP9_STRPU, W4XQ88_STRPU, W4XQ89_STRPU, W4XQN2_STRPU, W4XRH1_STRPU, MMP14, W4XZI6_STRPU, W4XZI7_STRPU, W4XZI8_STRPU, W4XZI9_STRPU, W4XZJ0_STRPU, W4XZJ1_STRPU, W4XZJ2_STRPU, W4XZJ3_STRPU, W4XZJ4_STRPU, W4XZJ5_STRPU, W4Y2J1_STRPU, W4Y2J2_STRPU, W4Y559_STRPU, W4Y9Y4_STRPU, W4YC04_STRPU, W4YD41_STRPU, W4YD42_STRPU, W4YFI6_STRPU, W4YQS6_STRPU, W4YQU0_STRPU, W4YRN9_STRPU, W4YUP2_STRPU, W4Z3M8_STRPU, W4Z5U8_STRPU, W4Z783_STRPU, W4Z8I8_STRPU, W4ZB16_STRPU, W4ZGB3_STRPU, W4ZGM1_STRPU, W4ZHE2_STRPU, W4ZJ89_STRPU, W4ZKK2_STRPU, MMP16, W4ZKM8_STRPU, W4ZL73_STRPU, W4ZL74_STRPU, W4ZL79_STRPU, W4ZL80_STRPU -> Collagen catabolic process, and Tissue inhibitor of metalloproteinase family.
HE, W4XB21_STRPU, W4XF65_STRPU, W4XJX7_STRPU, W4XLM3_STRPU, W4XNB8_STRPU, W4XPP0_STRPU, W4XQ88_STRPU, W4XQ89_STRPU, W4XQN2_STRPU, W4XRH1_STRPU, MMP14, W4XZI6_STRPU, W4XZI7_STRPU, W4XZI8_STRPU, W4XZI9_STRPU, W4XZJ0_STRPU, W4XZJ1_STRPU, W4XZJ2_STRPU, W4XZJ3_STRPU, W4XZJ4_STRPU, W4XZJ5_STRPU, W4Y2J1_STRPU, W4Y2J2_STRPU, W4Y559_STRPU, W4Y9Y4_STRPU, W4YC04_STRPU, W4YD41_STRPU, W4YD42_STRPU, W4YFI6_STRPU, W4YQS6_STRPU, W4YQU0_STRPU, W4YRN9_STRPU, W4YUP2_STRPU, W4Z3M8_STRPU, W4Z5U8_STRPU, W4Z783_STRPU, W4Z8I8_STRPU, W4ZB16_STRPU, W4ZGB3_STRPU, W4ZGM1_STRPU, W4ZHE2_STRPU, W4ZJ89_STRPU, W4ZKK2_STRPU, MMP16, W4ZL73_STRPU, W4ZL74_STRPU -> Collagen catabolic process, and Tissue inhibitor of metalloproteinase family.
HE, W4XB21_STRPU, W4XF65_STRPU, W4XJX7_STRPU, W4XNB8_STRPU, W4XPP0_STRPU, W4XQ88_STRPU, W4XQ89_STRPU, W4XQN2_STRPU, W4XRH1_STRPU, MMP14, W4XZI6_STRPU, W4XZI7_STRPU, W4XZI8_STRPU, W4XZI9_STRPU, W4XZJ1_STRPU, W4XZJ2_STRPU, W4XZJ4_STRPU, W4Y2J1_STRPU, W4Y2J2_STRPU, W4Y559_STRPU, W4YD42_STRPU, W4YFI6_STRPU, W4YQU0_STRPU, W4YRN9_STRPU, W4YUP2_STRPU, W4Z3M8_STRPU, W4Z5U8_STRPU, W4Z783_STRPU, W4Z8I8_STRPU, W4ZB16_STRPU, W4ZGM1_STRPU, W4ZHE2_STRPU, W4ZJ89_STRPU, W4ZKK2_STRPU, MMP16, W4ZL73_STRPU, W4ZL74_STRPU -> Collagen catabolic process, and Tissue inhibitor of metalloproteinase family.
HE, W4XB21_STRPU, W4XF65_STRPU, W4XJX7_STRPU, W4XNB8_STRPU, W4XPP0_STRPU, W4XQ89_STRPU, W4XQN2_STRPU, W4XRH1_STRPU, W4XZI6_STRPU, W4XZI9_STRPU, W4XZJ1_STRPU, W4XZJ2_STRPU, W4XZJ4_STRPU, W4Y2J1_STRPU, W4Y559_STRPU, W4YD42_STRPU, W4YFI6_STRPU, W4YQU0_STRPU, W4YRN9_STRPU, W4Z3M8_STRPU, W4Z5U8_STRPU, W4Z783_STRPU, W4Z8I8_STRPU, W4ZB16_STRPU, W4ZGM1_STRPU, W4ZHE2_STRPU, W4ZL73_STRPU, W4ZL74_STRPU -> Collagen catabolic process, and Tissue inhibitor of metalloproteinase family.
W4XB21_STRPU, W4XF65_STRPU, W4XJX7_STRPU, W4XNB8_STRPU, W4XPP0_STRPU, W4XQ89_STRPU, W4XQN2_STRPU, W4XRH1_STRPU, W4XZI6_STRPU, W4XZI9_STRPU, W4XZJ1_STRPU, W4XZJ2_STRPU, W4XZJ4_STRPU, W4Y559_STRPU, W4YFI6_STRPU, W4YQU0_STRPU, W4Z3M8_STRPU, W4Z783_STRPU, W4ZB16_STRPU, W4ZGM1_STRPU, W4ZHE2_STRPU, W4ZL73_STRPU, W4ZL74_STRPU -> Collagen catabolic process, and Tissue inhibitor of metalloproteinase family.
W4XF65_STRPU, W4XJX7_STRPU, W4XNB8_STRPU, W4XQN2_STRPU, W4XRH1_STRPU, W4XZI6_STRPU, W4XZI9_STRPU, W4XZJ1_STRPU, W4XZJ2_STRPU, W4XZJ4_STRPU, W4YFI6_STRPU, W4YQU0_STRPU, W4Z3M8_STRPU, W4Z783_STRPU, W4ZB16_STRPU, W4ZGM1_STRPU, W4ZL73_STRPU, W4ZL74_STRPU -> Collagen catabolic process, and Tissue inhibitor of metalloproteinase family.
W4XNB8_STRPU, W4XQN2_STRPU, W4XRH1_STRPU, W4XZI6_STRPU, W4XZI9_STRPU, W4Z3M8_STRPU, W4ZB16_STRPU, W4ZGM1_STRPU, W4ZL73_STRPU, W4ZL74_STRPU -> Collagen catabolic process
W4XQN2_STRPU, W4XZI9_STRPU, W4Z3M8_STRPU, W4ZGM1_STRPU, W4ZL74_STRPU -> Matrixin, and Collagen catabolic process
MVP, W4XA93_STRPU, W4XDS4_STRPU, W4XQN5_STRPU, W4XXB5_STRPU, W4XZ49_STRPU, W4XZW8_STRPU, W4Y2B5_STRPU, W4Y7J8_STRPU, W4Y8I5_STRPU, W4Y9G8_STRPU, W4YB56_STRPU, W4YH61_STRPU, W4YHQ8_STRPU, W4YQV3_STRPU, W4YTF4_STRPU, W4YUH7_STRPU, W4YVX4_STRPU, W4YX46_STRPU, W4Z049_STRPU, W4Z4D0_STRPU, W4ZAM0_STRPU, W4ZGN2_STRPU -> Protein ADP-ribosylation, and poly(ADP-ribose) glycohydrolase activity
W4XZI7_STRPU, W4XZI8_STRPU, W4YUP2_STRPU, W4ZJ89_STRPU, W4ZKK2_STRPU -> Response to UV-A, and Hemopexin-like repeats.
W4XLM3_STRPU, W4XZJ0_STRPU, W4XZJ3_STRPU, W4XZJ5_STRPU, W4YQS6_STRPU -> Tissue inhibitor of metalloproteinase family., and Negative regulation of leukocyte migration
W4XA93_STRPU, W4XQN5_STRPU, W4XXB5_STRPU, W4XZ49_STRPU, W4XZW8_STRPU, W4Y9G8_STRPU, W4YB56_STRPU, W4YH61_STRPU, W4YQV3_STRPU, W4YTF4_STRPU, W4YUH7_STRPU, W4YVX4_STRPU, W4YX46_STRPU, W4Z049_STRPU, W4Z4D0_STRPU, W4ZGN2_STRPU -> POLB-Dependent Long Patch Base Excision Repair, and ADP-ribosylglutamate hydrolase activity
W4XL38_STRPU, W4XPP9_STRPU, W4ZKM8_STRPU, W4ZL79_STRPU, W4ZL80_STRPU -> Membrane protein ectodomain proteolysis, and Putative peptidoglycan binding domain
W4XBI8_STRPU, W4XC22_STRPU, W4XD20_STRPU, W4XDK8_STRPU, LOXL2, W4XJU9_STRPU, W4XJV1_STRPU, W4XP63_STRPU, W4XRB7_STRPU, W4XSE9_STRPU, W4XSF0_STRPU, W4XVA7_STRPU, W4Y2L0_STRPU, W4Y3B7_STRPU, W4YIR6_STRPU, W4YM43_STRPU, W4YXC0_STRPU -> Four repeated domains in the Fasciclin I family of proteins, present in many other contexts., and Fibronectin matrix formation
W4XBI8_STRPU, W4XDK8_STRPU, W4XJU9_STRPU, W4XJV1_STRPU, W4XP63_STRPU, W4XRB7_STRPU, W4XSE9_STRPU, W4XSF0_STRPU, W4Y3B7_STRPU, W4YIR6_STRPU, W4YM43_STRPU, W4YXC0_STRPU -> Four repeated domains in the Fasciclin I family of proteins, present in many other contexts., and Fibronectin matrix formation
W4XA93_STRPU, W4XXB5_STRPU, W4Y9G8_STRPU, W4YB56_STRPU, W4YH61_STRPU, W4YQV3_STRPU, W4YVX4_STRPU, W4YX46_STRPU, W4Z049_STRPU, W4Z4D0_STRPU, W4ZGN2_STRPU -> Proposed nucleic acid binding domain, and Poly (ADP-ribose) glycohydrolase (PARG)
W4XP63_STRPU, W4XRB7_STRPU, W4Y3B7_STRPU, W4YIR6_STRPU, W4YXC0_STRPU -> Four repeated domains in the Fasciclin I family of proteins, present in many other contexts.
W4XC22_STRPU, W4XD20_STRPU, LOXL2, W4XVA7_STRPU, W4Y2L0_STRPU -> Syndecan interactions, and Protein oxidation
W4XG88_STRPU, W4XJF4_STRPU, W4XJF5_STRPU, W4XN35_STRPU, W4XN36_STRPU, W4XUS8_STRPU, W4Y3I0_STRPU, W4Y8Z8_STRPU, W4Y8Z9_STRPU, W4YF27_STRPU, W4YFG7_STRPU, W4YRT0_STRPU, W4YZH6_STRPU, W4Z3W7_STRPU, W4Z467_STRPU, W4Z468_STRPU, W4Z469_STRPU, W4Z470_STRPU, W4ZCY4_STRPU, W4ZIS3_STRPU, W4ZJU7_STRPU -> Mixed, incl. Amino acid transport across the plasma membrane, and Concanavalin A-like lectin/glucanases superfamily
W4XG88_STRPU, W4XJF5_STRPU, W4XN35_STRPU, W4XN36_STRPU, W4XUS8_STRPU, W4Y3I0_STRPU, W4Y8Z8_STRPU, W4YFG7_STRPU, W4YRT0_STRPU, W4Z467_STRPU, W4Z468_STRPU, W4Z469_STRPU, W4Z470_STRPU, W4ZCY4_STRPU, W4ZJU7_STRPU -> Mixed, incl. Concanavalin A-like lectin/glucanases superfamily, and Amino acid transport across the plasma membrane
W4XJF5_STRPU, W4XN35_STRPU, W4XN36_STRPU, W4YRT0_STRPU, W4ZJU7_STRPU -> Domain found in Notch and Lin-12, and Amino acid transport across the plasma membrane
W4XXB5_STRPU, W4YH61_STRPU, W4YVX4_STRPU, W4Z4D0_STRPU, W4ZGN2_STRPU -> Poly (ADP-ribose) glycohydrolase (PARG), and Proposed nucleic acid binding domain
W4XUS8_STRPU, W4Y3I0_STRPU, W4Z467_STRPU, W4Z468_STRPU, W4Z469_STRPU, W4Z470_STRPU -> Mixed, incl. Concanavalin A-like lectin/glucanases superfamily, and Sodium channel
W4XJF4_STRPU, W4Y8Z9_STRPU, W4YF27_STRPU, W4YZH6_STRPU, W4Z3W7_STRPU, W4ZIS3_STRPU -> Mixed, incl. Von Willebrand factor (vWF) type C domain, and Amino acid transport across the plasma membrane
W4XA64_STRPU, W4XAB4_STRPU, W4XC54_STRPU, W4XG87_STRPU, W4XG90_STRPU, W4XLF4_STRPU, W4XNG0_STRPU, W4XQ97_STRPU, W4XRK3_STRPU, W4XVY1_STRPU, W4XW32_STRPU, W4XW78_STRPU, W4XWE2_STRPU, W4XXE0_STRPU, W4Y3S0_STRPU, W4Y4P0_STRPU, W4Y9U2_STRPU, W4YBB9_STRPU, W4YDP1_STRPU, W4YE48_STRPU, W4YF48_STRPU, W4YFS7_STRPU, W4YGY3_STRPU, W4YJ89_STRPU, W4YJE6_STRPU, W4YJI0_STRPU, W4YLL7_STRPU, W4YN35_STRPU, W4YQM7_STRPU, W4YQU4_STRPU, W4YQX7_STRPU, W4YWJ4_STRPU, W4YZ77_STRPU, W4Z1H3_STRPU, W4Z270_STRPU, W4Z2T6_STRPU, W4Z343_STRPU, W4Z5P8_STRPU, W4Z8K2_STRPU, W4ZAF0_STRPU, W4ZBG7_STRPU, W4ZBQ7_STRPU, W4ZBU4_STRPU, W4ZC53_STRPU, W4ZFJ8_STRPU, W4ZIW2_STRPU, W4ZIW3_STRPU, W4ZJA3_STRPU -> Mostly uncharacterized, incl. Arylesterase activity, and CCAAT-binding factor complex
W4XA64_STRPU, W4XAB4_STRPU, W4XC54_STRPU, W4XG87_STRPU, W4XG90_STRPU, W4XLF4_STRPU, W4XNG0_STRPU, W4XVY1_STRPU, W4XW78_STRPU, W4XWE2_STRPU, W4XXE0_STRPU, W4Y3S0_STRPU, W4Y4P0_STRPU, W4Y9U2_STRPU, W4YBB9_STRPU, W4YE48_STRPU, W4YF48_STRPU, W4YFS7_STRPU, W4YGY3_STRPU, W4YJ89_STRPU, W4YJE6_STRPU, W4YJI0_STRPU, W4YLL7_STRPU, W4YN35_STRPU, W4YQM7_STRPU, W4YQU4_STRPU, W4YQX7_STRPU, W4YWJ4_STRPU, W4YZ77_STRPU, W4Z1H3_STRPU, W4Z270_STRPU, W4Z2T6_STRPU, W4Z343_STRPU, W4Z5P8_STRPU, W4Z8K2_STRPU, W4ZAF0_STRPU, W4ZBG7_STRPU, W4ZBQ7_STRPU, W4ZBU4_STRPU, W4ZC53_STRPU, W4ZFJ8_STRPU, W4ZIW2_STRPU, W4ZIW3_STRPU -> Mostly uncharacterized, incl. Arylesterase activity, and CCAAT-binding factor complex
W4XC54_STRPU, W4XG87_STRPU, W4XG90_STRPU, W4XLF4_STRPU, W4XNG0_STRPU, W4XWE2_STRPU, W4Y3S0_STRPU, W4Y4P0_STRPU, W4YBB9_STRPU, W4YE48_STRPU, W4YF48_STRPU, W4YFS7_STRPU, W4YGY3_STRPU, W4YJ89_STRPU, W4YJE6_STRPU, W4YJI0_STRPU, W4YLL7_STRPU, W4YN35_STRPU, W4YQX7_STRPU, W4YZ77_STRPU, W4Z270_STRPU, W4Z343_STRPU, W4Z5P8_STRPU, W4Z8K2_STRPU, W4ZAF0_STRPU, W4ZBG7_STRPU, W4ZBQ7_STRPU, W4ZBU4_STRPU, W4ZC53_STRPU, W4ZFJ8_STRPU -> Mixed, incl. Arylesterase activity, and CCAAT-binding factor complex
W4XG87_STRPU, W4XG90_STRPU, W4YBB9_STRPU, W4YE48_STRPU, W4YJ89_STRPU, W4YJI0_STRPU, W4YLL7_STRPU, W4YQX7_STRPU, W4YZ77_STRPU, W4Z270_STRPU, W4Z5P8_STRPU, W4Z8K2_STRPU, W4ZAF0_STRPU, W4ZBQ7_STRPU, W4ZBU4_STRPU, W4ZC53_STRPU, W4ZFJ8_STRPU -> Mixed, incl. Arylesterase activity, and CCAAT-binding factor complex
W4YBB9_STRPU, W4YE48_STRPU, W4YJ89_STRPU, W4YJI0_STRPU, W4YLL7_STRPU, W4YQX7_STRPU, W4Z5P8_STRPU, W4ZAF0_STRPU, W4ZBQ7_STRPU, W4ZBU4_STRPU, W4ZC53_STRPU, W4ZFJ8_STRPU -> Mixed, incl. CCAAT-binding factor complex, and Repressor of transcription
W4YBB9_STRPU, W4YE48_STRPU, W4YQX7_STRPU, W4Z5P8_STRPU, W4ZBU4_STRPU, W4ZFJ8_STRPU -> Mixed, incl. Repressor of transcription, and Cullin binding
W4YJI0_STRPU, W4YLL7_STRPU, W4ZAF0_STRPU, W4ZBQ7_STRPU, W4ZC53_STRPU -> CCAAT-binding factor complex, and CHRAC
W4XG87_STRPU, W4XG90_STRPU, W4YZ77_STRPU, W4Z270_STRPU, W4Z8K2_STRPU -> Arylesterase activity
